LPS lipid A biosynthesis in Maridesulfovibrio gilichinskyi

Class: Bacterial outer membrane biogenesis. Proteins placed by automatic annotation (unreviewed entries).

Member: glucosamine-1-phosphate N-acetyltransferase (EC 2.3.1.157); UDP-N-acetylglucosamine diphosphorylase (EC 2.7.7.23). Genes: glmU (SAMN06295933_3148, A0A1X7ELY1)
  alpha-D-glucosamine 1-phosphate + acetyl-CoA = N-acetyl-alpha-D-glucosamine 1-phosphate + CoA + H(+) [RHEA:13725]
  N-acetyl-alpha-D-glucosamine 1-phosphate + UTP + H(+) = UDP-N-acetyl-alpha-D-glucosamine + diphosphate [RHEA:13509]
Member: UDP-3-O-(3-hydroxymyristoyl)glucosamine N-acyltransferase (EC 2.3.1.191). Genes: lpxD (SAMN06295933_0324, A0A1X7C4W8)
  a UDP-3-O-[(3R)-3-hydroxyacyl]-alpha-D-glucosamine + a (3R)-hydroxyacyl-[ACP] = a UDP-2-N,3-O-bis[(3R)-3-hydroxyacyl]-alpha-D-glucosamine + holo-[ACP] + H(+) [RHEA:53836]
